Ethanolamine degradation in Nocardia farcinica IFM 10152

Class: Amine and polyamine degradation. Proteins placed by automatic annotation (unreviewed entries).

Member: ethanolamine ammonia-lyase (EC 4.3.1.7). Genes: eutC (NFA_21880, Q5YXQ6), eutB (NFA_21870, Q5YXQ7)
  ethanolamine = acetaldehyde + NH4(+) [RHEA:15313]
